# Pentose and glucuronate interconversions - Advenella kashmirensis
KEGG pathway aka00040
Organism: Advenella kashmirensis (Prokaryotes > Bacteria > Betaproteobacteria > Advenella)
The steps and any description are KEGG's general ones. This genome's genes are matched to them by orthology.
Class: Metabolism > Carbohydrate metabolism

[Reactions]
* UDP-glucose <=> UDP-glucuronate. UDP-glucose + H2O + 2 NAD+ <=> UDP-glucuronate + 2 NADH + 2 H+ (R00286, EC 1.1.1.22). Catalysed by UDPglucose 6-dehydrogenase: TKWG_07800.
* Xylitol <=> D-Xylulose. Xylitol + NAD+ <=> D-Xylulose + NADH + H+ (R01896, EC 1.1.1.14). Catalysed by L-iditol 2-dehydrogenase: TKWG_00215.
* D-Glucose 1-phosphate => UDP-glucose. UTP + D-Glucose 1-phosphate <=> Diphosphate + UDP-glucose (R00289, EC 2.7.7.9). Catalysed by UTP--glucose-1-phosphate uridylyltransferase: TKWG_24000.
* D-Xylonate <=> 2-Dehydro-3-deoxy-D-xylonate. D-Xylonate <=> 2-Dehydro-3-deoxy-D-xylonate + H2O (R02429, EC 4.2.1.82). Catalysed by xylonate dehydratase: TKWG_24445.
* D-Ribulose 5-phosphate <=> D-Xylulose 5-phosphate (R01529, EC 5.1.3.1). Catalysed by ribulose-phosphate 3-epimerase: TKWG_03475.
* D-Ribulose 1-phosphate <=> Glycerone phosphate + Glycolaldehyde (R12696, EC 4.1.2.17). Catalysed by L-fuculose-phosphate aldolase: TKWG_21375.
